Organism: Setaria viridis
Source: MapMan bin assignment (PLAZA 5.0)

Genes assigned to this bin (1):
- LOC117864458 (uncharacterized LOC117864458)

MapMan bin: Protein biosynthesis > ribosome biogenesis > small ribosomal subunit (SSU) > SSU processome > pre-40S ribosomal subunit nuclear assembly > UtpC module > assembly factor (UTP22)
Identifier: 17.1.3.2.1.4.1
Parent bin: Protein biosynthesis > ribosome biogenesis > small ribosomal subunit (SSU) > SSU processome > pre-40S ribosomal subunit nuclear assembly > UtpC module
